Upstream protein: Tnfsf18
Organism: Rattus norvegicus (translated from human by orthology)
Modification: phosphorylation
Evidence: text mining, prediction, high-throughput screens or automatic expansion of pathway diagrams; not curated as such by hand; the effect may be indirect

Proteins and sites reported downstream:
1. Stat3: Tyr705 [REACH, Sparser; PMID 26657118]; Ser727 [REACH, RLIMS-P, Sparser; PMID 26657118]